Folate transport and metabolism - Corynebacterium heidelbergense
KEGG pathway chei04981
Organism: Corynebacterium heidelbergense (Prokaryotes > Bacteria > Actinomycetota > Corynebacterium)
The steps and any description are KEGG's general ones. This genome's genes are matched to them by orthology.
Class: Organismal Systems > Digestive system

Genes
CHEID_07990: 5-formyltetrahydrofolate cyclo-ligase family protein [K01934; EC 6.3.3.2]
folA (CHEID_02570): Dihydrofolate reductase [K00287; EC 1.5.1.3]
glyA1 (CHEID_07655): Serine hydroxymethyltransferase 1 [K00600; EC 2.1.2.1]
thyA (CHEID_02575): Thymidylate synthase [K00560; EC 2.1.1.45]
